# Rb1cc1
Organism: Mus musculus (translated from human by orthology)
Evidence: text mining, prediction, high-throughput screens or automatic expansion of pathway diagrams; not curated as such by hand
Identifier: Q9ESK9
Protein name: RB1-inducible coiled-coil protein 1

Text-mined or predicted regulation:
1. E2f1 (Transcription factor E2F1) regulates transcription of Rb1cc1 [PAZAR, DoRothEA confidence D; PMID 15618023]
2. Prdm14 (PR domain zinc finger protein 14) regulates transcription of Rb1cc1 [PAZAR, DoRothEA confidence D; PMID 20953172]
3. Tp53 (Cellular tumor antigen p53) induces transcription of Rb1cc1 [ExTRI, PAZAR, DoRothEA confidence D; PMID 20614030]
4. Transcription factors without a cited paper, each regulates transcription of Rb1cc1: Atf3, Elf5, Fosl2, Foxj2, Gabpa, Hif1a, Hoxb13, Jun, Nr4a1, Setdb1, Snapc4 [ReMap, DoRothEA confidence D]; Cebpa, Ctcf, Esr1, Ets1, Foxa1, Foxp1, Gata2, Gata3, Hnf4a, Stat1, Tfap2c [PAZAR, DoRothEA confidence D]; Fos [PAZAR, ReMap, DoRothEA confidence B]; Mitf [ARACNe-GTEx, PAZAR, DoRothEA confidence D]; Znf24 [ARACNe-GTEx, ReMap, DoRothEA confidence C]